Cdkl3
Organism: Mus musculus (translated from human by orthology)
Identifier: Q8BLF2
Protein name: Cyclin-dependent kinase-like 3

Regulation collected from pathway and interaction resources:
1. Signalling regulators without a cited paper, each activates Cdkl3: Ripk2 [Wang]
2. Binding partners, no direction known: App [HINT, InnateDB; PMID 21244100, 21832049]; Fxr2 [HuRI, IntAct; PMID 25416956, 31515488, 32296183]; Mtus2 [HuRI, IntAct; PMID 31515488, 32296183]; Trim27 [HuRI, IntAct; PMID 25416956, 32296183]; Zbtb8a [HuRI, IntAct; PMID 25416956, 32296183]